Organism: Parabacteroides distasonis ATCC 8503, genome GCF_000012845.1 (Bacteroidota); 15 of 18 orthologous groups of one pathway present.

- Hxk, Hexokinase (COG5026; EC 2.7.1.1): BDI_RS06250 (WP_005862069.1, 402 aa)
  a D-hexose + ATP = a D-hexose 6-phosphate + ADP + H(+)
- Pgi, Glucose-6-phosphate isomerase (COG0166; EC 5.3.1.9): BDI_RS00730 (WP_009276520.1, 447 aa)
  alpha-D-glucose 6-phosphate = beta-D-fructose 6-phosphate
- OxdD, Oxalate decarboxylase/archaeal phosphoglucose isomerase (COG2140; EC 5.3.1.9): BDI_RS16430 (WP_011967258.1, 185 aa), BDI_RS16440 (WP_011967259.1, 262 aa)
  alpha-D-glucose 6-phosphate = beta-D-fructose 6-phosphate
- PfkA, 6-phosphofructokinase, ATP- or PPi-dependent (COG0205; EC 2.7.1.11;EC 2.7.1.90): BDI_RS07585 (WP_005855923.1, 547 aa), BDI_RS14145 (WP_011967017.1, 337 aa), BDI_RS18705 (WP_005858904.1, 326 aa)
  beta-D-fructose 6-phosphate + ATP = beta-D-fructose 1,6-bisphosphate + ADP + H(+); beta-D-fructose 6-phosphate + diphosphate = beta-D-fructose 1,6-bisphosphate + phosphate + H(+)
- RbsK, 6-phosphofructokinase, ribokinase family (COG0524; EC 2.7.1.11): BDI_RS07400 (WP_011966472.1, 292 aa), BDI_RS08285 (WP_009017154.1, 307 aa), BDI_RS14495 (WP_005860579.1, 309 aa), BDI_RS15910 (WP_011967188.1, 347 aa), BDI_RS16800 (WP_005859778.1, 298 aa), BDI_RS16855 (WP_005859753.1, 290 aa), BDI_RS18275 (WP_005859135.1, 325 aa)
  beta-D-fructose 6-phosphate + ATP = beta-D-fructose 1,6-bisphosphate + ADP + H(+)
- Fba, Fructose bisphosphate aldolase, class II (COG0191; EC 4.1.2.13): BDI_RS09730 (WP_005854709.1, 332 aa)
  beta-D-fructose 1,6-bisphosphate = D-glyceraldehyde 3-phosphate + dihydroxyacetone phosphate
- FbaB, Fructose bisphosphate aldolase, class IA (COG1830; EC 4.1.2.13): BDI_RS03135 (WP_005857742.1, 290 aa), BDI_RS07385 (WP_011966470.1, 352 aa)
  beta-D-fructose 1,6-bisphosphate = D-glyceraldehyde 3-phosphate + dihydroxyacetone phosphate
- TpiA, Triosephosphate isomerase (COG0149; EC 5.3.1.1): BDI_RS13470 (WP_005860982.1, 251 aa)
  D-glyceraldehyde 3-phosphate = dihydroxyacetone phosphate
- GapA, Glyceraldehyde-3-phosphate dehydrogenase (COG0057; EC 1.2.1.12): BDI_RS01435 (WP_005861834.1, 333 aa)
  D-glyceraldehyde 3-phosphate + phosphate + NAD(+) = (2R)-3-phospho-glyceroyl phosphate + NADH + H(+)
- Pgk, 3-phosphoglycerate kinase (COG0126; EC 2.7.2.3): BDI_RS03330 (WP_005862970.1, 423 aa)
  (2R)-3-phosphoglycerate + ATP = (2R)-3-phospho-glyceroyl phosphate + ADP
- GpmA, Phosphoglycerate mutase, BPG-dependent (COG0588; EC 5.4.2.11): BDI_RS02960 (WP_005857811.1, 248 aa)
  (2R)-2-phosphoglycerate = (2R)-3-phosphoglycerate
- GpmI, Phosphoglycerate mutase, BPG-independent (COG0696; EC 5.4.2.12): BDI_RS13275 (WP_011966935.1, 507 aa)
  (2R)-2-phosphoglycerate = (2R)-3-phosphoglycerate
- ApgM, Phosphoglycerate mutase, BPG-independent, archaeal type (COG3635; EC 5.4.2.12): BDI_RS01295 (WP_011965941.1, 402 aa)
  (2R)-2-phosphoglycerate = (2R)-3-phosphoglycerate
- Eno, Enolase (COG0148; EC 4.2.1.11): BDI_RS11750 (WP_005854019.1, 427 aa), BDI_RS16955 (WP_005867398.1, 426 aa)
  (2R)-2-phosphoglycerate = phosphoenolpyruvate + H2O
- PykF, Pyruvate kinase (COG0469; EC 2.7.1.40): BDI_RS16485 (WP_005859887.1, 485 aa)
  pyruvate + ATP = phosphoenolpyruvate + ADP + H(+)
Not found in this genome: Glk (COG0837), Pfk2 (COG4809), Fba1 (COG3588)

Pathway or system: Glycolysis.
